# Valine, leucine and isoleucine biosynthesis - Glutamicibacter arilaitensis
KEGG pathway aai00290
Organism: Glutamicibacter arilaitensis (Prokaryotes > Bacteria > Actinomycetota > Glutamicibacter)
The steps and any description are KEGG's general ones. This genome's genes are matched to them by orthology.
Class: Metabolism > Amino acid metabolism

[Valine/isoleucine biosynthesis, pyruvate => valine / 2-oxobutanoate => isoleucine (module M00019, complete in this genome)]
(1) Pyruvate => (S)-2-Acetolactate. (S)-2-Acetolactate + CO2 <=> 2 Pyruvate (R00226, EC 2.2.1.6). Catalysed by acetolactate synthase I/II/III large subunit: AARI_01620, AARI_02260, AARI_05820, ilvB (AARI_13790); acetolactate synthase I/III small subunit: ilvN (AARI_13800).
(2) (S)-2-Acetolactate <=> 3-Hydroxy-3-methyl-2-oxobutanoic acid (R05071, EC 1.1.1.86). Catalysed by ketol-acid reductoisomerase: ilvC (AARI_13810).
(3) 3-Hydroxy-3-methyl-2-oxobutanoic acid <=> (R)-2,3-Dihydroxy-3-methylbutanoate. (R)-2,3-Dihydroxy-3-methylbutanoate + NADP+ <=> 3-Hydroxy-3-methyl-2-oxobutanoic acid + NADPH + H+ (R04440, EC 1.1.1.86). Catalysed by ketol-acid reductoisomerase: ilvC.
  Alternative to steps 2-3: (S)-2-Acetolactate => (R)-2,3-Dihydroxy-3-methylbutanoate. (R)-2,3-Dihydroxy-3-methylbutanoate + NADP+ <=> (S)-2-Acetolactate + NADPH + H+ (R04439, EC 1.1.1.86). Catalysed by ketol-acid reductoisomerase: ilvC.
(4) (R)-2,3-Dihydroxy-3-methylbutanoate => 3-Methyl-2-oxobutanoic acid. (R)-2,3-Dihydroxy-3-methylbutanoate <=> 3-Methyl-2-oxobutanoic acid + H2O (R04441, EC 4.2.1.9). Catalysed by dihydroxy-acid dehydratase: ilvD (AARI_13390).
(5) 3-Methyl-2-oxobutanoic acid => L-Valine. L-Valine + 2-Oxoglutarate <=> 3-Methyl-2-oxobutanoic acid + L-Glutamate (R01214, EC 2.6.1.42). Catalysed by branched-chain amino acid aminotransferase: ilvE (AARI_14250).
(6) New starting compound: 2-Oxobutanoate => (S)-2-Aceto-2-hydroxybutanoate. Pyruvate + 2-Oxobutanoate <=> (S)-2-Aceto-2-hydroxybutanoate + CO2 (R08648, EC 2.2.1.6). Catalysed by acetolactate synthase I/II/III large subunit: AARI_01620, AARI_02260, AARI_05820, ilvB; acetolactate synthase I/III small subunit: ilvN.
(7) (S)-2-Aceto-2-hydroxybutanoate <=> (R)-3-Hydroxy-3-methyl-2-oxopentanoate (R05069, EC 1.1.1.86). Catalysed by ketol-acid reductoisomerase: ilvC.
(8) (R)-3-Hydroxy-3-methyl-2-oxopentanoate <=> (R)-2,3-Dihydroxy-3-methylpentanoate. (R)-2,3-Dihydroxy-3-methylpentanoate + NADP+ <=> (R)-3-Hydroxy-3-methyl-2-oxopentanoate + NADPH + H+ (R05068, EC 1.1.1.86). Catalysed by ketol-acid reductoisomerase: ilvC.
(9) (R)-2,3-Dihydroxy-3-methylpentanoate => (S)-3-Methyl-2-oxopentanoic acid. (R)-2,3-Dihydroxy-3-methylpentanoate <=> (S)-3-Methyl-2-oxopentanoic acid + H2O (R05070, EC 4.2.1.9). Catalysed by dihydroxy-acid dehydratase: ilvD.
(10) (S)-3-Methyl-2-oxopentanoic acid => L-Isoleucine. L-Isoleucine + 2-Oxoglutarate <=> (S)-3-Methyl-2-oxopentanoic acid + L-Glutamate (R02199, EC 2.6.1.42). Catalysed by branched-chain amino acid aminotransferase: ilvE.

[Leucine biosynthesis, 2-oxoisovalerate => 2-oxoisocaproate (module M00432, complete in this genome)]
(1) 3-Methyl-2-oxobutanoic acid + Acetyl-CoA => alpha-Isopropylmalate. alpha-Isopropylmalate + CoA <=> Acetyl-CoA + 3-Methyl-2-oxobutanoic acid + H2O (R01213, EC 2.3.3.13). Catalysed by 2-isopropylmalate synthase: leuA (AARI_16790).
(2) alpha-Isopropylmalate <=> (2R,3S)-3-Isopropylmalate. alpha-Isopropylmalate <=> 2-Isopropylmaleate + H2O (R03968, EC 4.2.1.33). Catalysed by 3-isopropylmalate/(R)-2-methylmalate dehydratase large subunit: leuC (AARI_14350); 3-isopropylmalate/(R)-2-methylmalate dehydratase small subunit: leuD (AARI_14360). Then: (2R,3S)-3-Isopropylmalate <=> 2-Isopropylmaleate + H2O (R04001, EC 4.2.1.33). Catalysed by 3-isopropylmalate/(R)-2-methylmalate dehydratase large subunit: leuC; 3-isopropylmalate/(R)-2-methylmalate dehydratase small subunit: leuD.
(3) (2R,3S)-3-Isopropylmalate => 4-Methyl-2-oxopentanoate. (2R,3S)-3-Isopropylmalate + NAD+ <=> (2S)-2-Isopropyl-3-oxosuccinate + NADH + H+ (R04426, EC 1.1.1.85). Catalysed by 3-isopropylmalate dehydrogenase: leuB (AARI_14240). Then: 4-Methyl-2-oxopentanoate + CO2 <=> (2S)-2-Isopropyl-3-oxosuccinate (R01652). Non-enzymatic.

[Isoleucine biosynthesis, pyruvate => 2-oxobutanoate (module M00535, partly present)]
(1) Pyruvate => (R)-2-Methylmalate. Reaction R07399. No gene is listed for this step.
(2) (R)-2-Methylmalate => 2-Methylmaleate. (R)-2-Methylmalate <=> 2-Methylmaleate + H2O (R03896, EC 4.2.1.35). Catalysed by 3-isopropylmalate/(R)-2-methylmalate dehydratase large subunit: leuC; 3-isopropylmalate/(R)-2-methylmalate dehydratase small subunit: leuD.
(3) 2-Methylmaleate => D-erythro-3-Methylmalate. 2-Methylmaleate + H2O <=> D-erythro-3-Methylmalate (R03898, EC 4.2.1.35). Catalysed by 3-isopropylmalate/(R)-2-methylmalate dehydratase large subunit: leuC; 3-isopropylmalate/(R)-2-methylmalate dehydratase small subunit: leuD.
(4) D-erythro-3-Methylmalate => 2-Oxobutanoate. 2-Oxobutanoate + CO2 + NADH + H+ <=> D-erythro-3-Methylmalate + NAD+ (R00994, EC 1.1.1.85). Catalysed by 3-isopropylmalate dehydrogenase: leuB.

[Further reactions]
  L-Threonine => 2-Oxobutanoate. L-Threonine <=> 2-Oxobutanoate + Ammonia (R00996, EC 4.3.1.19). Catalysed by threonine dehydratase: ilvA (AARI_07480).
  3-Methyl-2-oxobutanoic acid <=> L-Valine. L-Valine + Pyruvate <=> 3-Methyl-2-oxobutanoic acid + L-Alanine (R01215, EC 2.6.1.66). Catalysed by alanine-synthesizing transaminase: alaT (AARI_22430).
  L-Leucine <=> 4-Methyl-2-oxopentanoate. L-Leucine + 2-Oxoglutarate <=> 4-Methyl-2-oxopentanoate + L-Glutamate (R01090, EC 2.6.1.42). Catalysed by branched-chain amino acid aminotransferase: ilvE.

[Compounds on the reference map, across all species]
Pyruvate; Acetyl-CoA; 2-Oxobutanoate; L-Leucine; 3-Methyl-2-oxobutanoic acid; L-Valine; L-Threonine; 4-Methyl-2-oxopentanoate; L-Isoleucine; (S)-3-Methyl-2-oxopentanoic acid; 2-Methylmaleate; alpha-Isopropylmalate; (R)-2-Methylmalate; 2-Isopropylmaleate; 3-Hydroxy-3-methyl-2-oxobutanoic acid; (2S)-2-Isopropyl-3-oxosuccinate; (R)-2,3-Dihydroxy-3-methylbutanoate; (2R,3S)-3-Isopropylmalate; (S)-2-Aceto-2-hydroxybutanoate; (R)-2,3-Dihydroxy-3-methylpentanoate; (S)-2-Acetolactate; D-erythro-3-Methylmalate; (R)-3-Hydroxy-3-methyl-2-oxopentanoate

[Modules complete in this genome]
  Valine/isoleucine biosynthesis, pyruvate => valine / 2-oxobutanoate => isoleucine (M00019)
  Isoleucine biosynthesis, threonine => 2-oxobutanoate => isoleucine (M00570)
  Leucine biosynthesis, 2-oxoisovalerate => 2-oxoisocaproate (M00432)

[Related pathways]
  Glycine, serine and threonine metabolism; Valine, leucine and isoleucine degradation; Pyruvate metabolism
